Metabolic network seed_Seed224308_1 of Bacillus subtilis (strain 168): one group of reactions.

- glutamate racemase (rxn00193): D-glutamate <=> L-glutamate [cytoplasm]. Genes: peg.2842 or peg.2683
- L-ribulose-5-phosphate 4-epimerase (rxn04082): D-xylulose 5-phosphate <=> L-ribulose 5-phosphate [cytoplasm]. Genes: peg.2881
- D-Ribulose-5-phosphate 3-epimerase (rxn01116): D-ribulose 5-phosphate <=> D-xylulose 5-phosphate [cytoplasm]. Genes: peg.1581
- UDP-N-acetyl-D-glucosamine 2-epimerase (rxn00292): UDP + N-acetyl-D-mannosamine + H(+) <=> UDP-N-acetyl-alpha-D-glucosamine + H2O [cytoplasm]. Genes: peg.3572
- UDP-N-acetyl-D-glucosamine 4-epimerase (rxn00295): UDP-N-acetyl-alpha-D-galactosamine <=> UDP-N-acetyl-alpha-D-glucosamine [cytoplasm]. Genes: peg.3891
- UDP-N-acetyl-D-glucosamine 2-epimerase (rxn00297): UDP-N-acetyl-alpha-D-mannosamine <=> UDP-N-acetyl-alpha-D-glucosamine [cytoplasm]. Genes: peg.3572
- UDP-glucose 4-epimerase (rxn00214): UDP-alpha-D-galactose <=> UDP-alpha-D-glucose [cytoplasm]. Genes: peg.3891
- alanine racemase (rxn00283): D-alanine <=> L-alanine [cytoplasm]. Genes: peg.464
- LL-2,6-Diaminoheptanedioate 2-epimerase (rxn01974): meso-2,6-diaminopimelate <=> (2S,6S)-2,6-diaminopimelate [cytoplasm]. Genes: peg.3223

Group: Isomerases: racemases and epimerases (EC 5.1)
